Organism: Waltera intestinalis. Proteins placed by automatic annotation (unreviewed entries).

Sub-pathway: isocitrate from oxaloacetate
Step 1 of 2: citrate synthase (unknown stereospecificity) (EC 2.3.3.16); citrate (Si)-synthase (EC 2.3.3.1). Genes: FYJ59_00880 (A0A6L5YF89), FYJ59_10375 (A0A6L5YJT5)
  oxaloacetate + acetyl-CoA + H2O = citrate + CoA + H(+) [RHEA:16845]

Not placed at a step:
Other members. Genes: FYJ59_04340 (A0A6L5YHV8)

Pathway: tricarboxylic acid cycle (carbohydrate metabolism) in Waltera intestinalis.
